Coenzyme metabolism > iron-sulfur cluster assembly machinery > mitochondrial ISC system
Solanum lycopersicum, MapMan bin assignment (PLAZA 5.0)

Identifier: 7.11.2
Parent bin: Coenzyme metabolism > iron-sulfur cluster assembly machinery
Child terms with annotated genes: Coenzyme metabolism > iron-sulfur cluster assembly machinery > mitochondrial ISC system > assembly phase (8); Coenzyme metabolism > iron-sulfur cluster assembly machinery > mitochondrial ISC system > transfer phase (8); Coenzyme metabolism > iron-sulfur cluster assembly machinery > mitochondrial ISC system > export machinery (2)

Coenzyme metabolism > iron-sulfur cluster assembly machinery > mitochondrial ISC system > assembly phase (8):
- Solyc07g007450.3
- Solyc02g091900.4
- Solyc01g102490.3
- LOC101265146 (frataxin, mitochondrial)
- LOC101252070 (iron-sulfur cluster assembly protein 1)
- LOC101246790 (uncharacterized LOC101246790)
- LOC101265666 (uncharacterized LOC101265666)
- LOC101253174 (uncharacterized LOC101253174)

Coenzyme metabolism > iron-sulfur cluster assembly machinery > mitochondrial ISC system > transfer phase (8):
- LOC101244620 (heat shock 70 kDa protein, mitochondrial)
- LOC101245903 (nifU-like protein 4, mitochondrial)
- LOC101258869 (iron-sulfur protein required for NADH dehydrogenase, mitochondrial)
- LOC101261847 (iron-sulfur cluster co-chaperone protein HscB homolog)
- LOC101265463 (putative transferase At4g12130, mitochondrial)
- LOC101267077 (iron-sulfur assembly protein IscA-like 1, mitochondrial)
- LOC101267273 (heat shock 70 kDa protein, mitochondrial)
- Solyc09g009460.4

Coenzyme metabolism > iron-sulfur cluster assembly machinery > mitochondrial ISC system > export machinery (2):
- ABCB25 (ABC transporter B family member 25)
- LOC101263280 (FAD-linked sulfhydryl oxidase ERV1)
